GMP biosynthesis in Tessaracoccus flavus

Class: Purine metabolism. Proteins placed by automatic annotation (unreviewed entries).

Sub-pathway: GMP from XMP (L-Gln route)
Step 1 of 1: GMP synthase (glutamine-hydrolyzing) (EC 6.3.5.2). Genes: guaA (RPIT_09925, A0A1Q2CG41)
  XMP + L-glutamine + ATP + H2O = GMP + L-glutamate + AMP + diphosphate + 2 H(+) [RHEA:11680]

Not placed at a step:
Other members. Genes: RPIT_11195 (A0A1Q2CGP9)
